# External stimuli response > temperature > heat response > monogalactosyldiacylglycerol lipase (HIL1)

Organism: Allium sativum
Source: MapMan bin assignment (PLAZA 5.0)

Genes assigned to this bin (2):
- Asa2G00080
- Asa2G00078

Identifier: 26.4.2.2
Parent bin: External stimuli response > temperature > heat response
